Organism: Allium sativum
Source: MapMan bin assignment (PLAZA 5.0)

Genes assigned to this bin (1):
- Asa6G06626

MapMan bin: RNA processing > organelle machinery > RNA modification > C-to-U RNA editing > PPR-type RNA editing factor activities > RNA editing factor (MEF1)
Identifier: 16.11.3.3.4.3
Parent bin: RNA processing > organelle machinery > RNA modification > C-to-U RNA editing > PPR-type RNA editing factor activities
